# SH3GL2
Organism: Homo sapiens
Evidence: text mining, prediction, high-throughput screens or automatic expansion of pathway diagrams; not curated as such by hand
Identifier: Q99962
Protein name: Endophilin-A1

Text-mined or predicted regulation:
Transcription factors without a cited paper, each regulates transcription of SH3GL2: CEBPA, CTCF, GATA2, PRDM14, SOX2, STAT1, TP53 [PAZAR, DoRothEA confidence D]
Phosphorylation at Thr14 by ROCK1 [NCI-PID; PMID 16164598]
Phosphorylation at Thr73 by LRRK2 [Sparser; PMID 32061929]